# Phenylalanine metabolism - Gordonia sp. KTR9
KEGG pathway gor00360
Organism: Gordonia sp. KTR9 (Prokaryotes > Bacteria > Actinomycetota > Gordonia)
Genes are placed on KEGG's reference pathway by orthology. The organism may not use every step.
Class: Metabolism > Amino acid metabolism

## Trans-cinnamate degradation, trans-cinnamate => acetyl-CoA (module M00545, partly present)
1) trans-Cinnamate => cis-3-(3-Carboxyethenyl)-3,5-cyclohexadiene-1,2-diol. trans-Cinnamate + Oxygen + NADH + H+ <=> cis-3-(3-Carboxyethenyl)-3,5-cyclohexadiene-1,2-diol + NAD+ (R06783, EC 1.14.12.19). Catalysed by 3-phenylpropionate/trans-cinnamate dioxygenase ferredoxin reductase component: KTR9_1267, KTR9_2843, KTR9_2918, KTR9_5381; 3-phenylpropionate/trans-cinnamate dioxygenase subunit alpha: KTR9_1265; 3-phenylpropionate/trans-cinnamate dioxygenase ferredoxin component: KTR9_1262.
2) cis-3-(3-Carboxyethenyl)-3,5-cyclohexadiene-1,2-diol => trans-2,3-Dihydroxycinnamate. Reaction R06785. No gene is listed for this step.
3) From the substrate of step 1: trans-Cinnamate => trans-3-Hydroxycinnamate. Reaction R06781. No gene is listed for this step.
4) trans-3-Hydroxycinnamate => trans-2,3-Dihydroxycinnamate. Reaction R06787. No gene is listed for this step.
5) trans-2,3-Dihydroxycinnamate => 2-Hydroxy-6-ketononatrienedioate. Reaction R06788. No gene is listed for this step.
6) 2-Hydroxy-6-ketononatrienedioate => 2-Hydroxy-2,4-pentadienoate. 2-Hydroxy-6-ketononatrienedioate + H2O <=> 2-Hydroxy-2,4-pentadienoate + Fumarate (R06789, EC 3.7.1.14). Catalysed by 2-hydroxy-6-oxonona-2,4-dienedioate hydrolase: KTR9_1264, KTR9_1268.
7) 2-Hydroxy-2,4-pentadienoate => 4-Hydroxy-2-oxopentanoate. 2-Hydroxy-2,4-pentadienoate + H2O <=> 4-Hydroxy-2-oxopentanoate (R02601, EC 4.2.1.80). Catalysed by 2-keto-4-pentenoate hydratase: hsaE (KTR9_0810).
8) 4-Hydroxy-2-oxopentanoate => Acetaldehyde. Acetaldehyde + Pyruvate <=> 4-Hydroxy-2-oxopentanoate (R00750, EC 4.1.3.39). Catalysed by 4-hydroxy 2-oxovalerate aldolase: hsaF (KTR9_0812).
9) Acetaldehyde <=> Acetyl-CoA. Acetaldehyde + CoA + NAD+ <=> Acetyl-CoA + NADH + H+ (R00228, EC 1.2.1.10). Catalysed by acetaldehyde dehydrogenase: hsaG (KTR9_0811).

## Further reactions
  2-(1,2-Epoxy-1,2-dihydrophenyl)acetyl-CoA <=> 2-Oxepin-2(3H)-ylideneacetyl-CoA (R09837, EC 5.3.3.18). Catalysed by 2-(1,2-epoxy-1,2-dihydrophenyl)acetyl-CoA isomerase: KTR9_0694, KTR9_1555, KTR9_3241.
  3-Oxo-5,6-dehydrosuberyl-CoA => 5-Carboxy-2-pentenoyl-CoA. 3-Oxo-5,6-dehydrosuberyl-CoA + CoA <=> 5-Carboxy-2-pentenoyl-CoA + Acetyl-CoA (R09839, EC 2.3.1.223). Catalysed by 2-(1,2-epoxy-1,2-dihydrophenyl)acetyl-CoA isomerase: KTR9_0694, KTR9_1555, KTR9_3241.
  5-Carboxy-2-pentenoyl-CoA => (3S)-3-Hydroxyadipyl-CoA. 5-Carboxy-2-pentenoyl-CoA + H2O <=> (3S)-3-Hydroxyadipyl-CoA (R06942, EC 4.2.1.17). Catalysed by enoyl-CoA hydratase: KTR9_0809, KTR9_3312, KTR9_4097.
  (3S)-3-Hydroxyadipyl-CoA => 3-Oxoadipyl-CoA. (3S)-3-Hydroxyadipyl-CoA + NAD+ <=> 3-Oxoadipyl-CoA + NADH + H+ (R06941, EC 1.1.1.157). Catalysed by 3-hydroxybutyryl-CoA dehydrogenase: KTR9_0649, KTR9_0783, KTR9_4001.
  2-Hydroxy-6-oxonona-2,4-diene-1,9-dioate => Succinate + 2-Hydroxy-2,4-pentadienoate. 2-Hydroxy-2,4-pentadienoate + Succinate <=> 2-Hydroxy-6-oxonona-2,4-diene-1,9-dioate + H2O (R02603, EC 3.7.1.14). Catalysed by 2-hydroxy-6-oxonona-2,4-dienedioate hydrolase: KTR9_1264, KTR9_1268.
  Phenylpropanoate => cis-3-(Carboxy-ethyl)-3,5-cyclo-hexadiene-1,2-diol. Phenylpropanoate + Oxygen + NADH + H+ <=> cis-3-(Carboxy-ethyl)-3,5-cyclo-hexadiene-1,2-diol + NAD+ (R06782, EC 1.14.12.19). Catalysed by 3-phenylpropionate/trans-cinnamate dioxygenase ferredoxin reductase component: KTR9_1267, KTR9_2843, KTR9_2918, KTR9_5381; 3-phenylpropionate/trans-cinnamate dioxygenase subunit alpha: KTR9_1265; 3-phenylpropionate/trans-cinnamate dioxygenase ferredoxin component: KTR9_1262.
  Phenylpyruvate <=> L-Phenylalanine. L-Phenylalanine + 2-Oxoglutarate <=> Phenylpyruvate + L-Glutamate (R00694, EC 2.6.1.9). Catalysed by histidinol-phosphate aminotransferase: KTR9_0291, KTR9_2312, KTR9_2954, KTR9_3084.
  Phenylacetaldehyde <=> Phenylacetic acid. Phenylacetaldehyde + NAD+ + H2O <=> Phenylacetic acid + NADH + H+ (R02536, EC 1.2.1.39). Catalysed by phenylacetaldehyde dehydrogenase: KTR9_3764.
  2-Phenylacetamide => Phenylacetic acid. 2-Phenylacetamide + H2O <=> Phenylacetic acid + Ammonia (R02540, EC 3.5.1.4). Catalysed by amidase: KTR9_0589, KTR9_2538, KTR9_4537.
  L-Phenylalanine => 2-Phenylacetamide. L-Phenylalanine + Oxygen <=> 2-Phenylacetamide + CO2 (R00698, EC 1.11.1.21). Catalysed by catalase-peroxidase: KTR9_2601, KTR9_4051.
  Phenylethyl alcohol <=> Phenylacetaldehyde. Phenylethyl alcohol + NAD+ <=> Phenylacetaldehyde + NADH + H+ (R02611, EC 1.1.1.90). Catalysed by aryl-alcohol dehydrogenase: KTR9_0719, KTR9_2809.
